S-adenosyl-L-methionine biosynthesis in Rhodosalinus sediminis

Class: Amino-acid biosynthesis. Proteins placed by automatic annotation (unreviewed entries).

Sub-pathway: S-adenosyl-L-methionine from L-methionine
Step 1 of 1: methionine adenosyltransferase (EC 2.5.1.6). Genes: metK (DRV84_06865, A0A3D9BW04), metK (DRV84_03770, A0A3D9BXE2)
  L-methionine + ATP + H2O = S-adenosyl-L-methionine + phosphate + diphosphate [RHEA:21080]
